RIC8A: predicted functional interactions
Reactome functional interaction network. Organism: Homo sapiens.

RIC8A has a predicted functional interaction (classifier score) with GNA13 (0.93), GNAI1 (0.96), GNAI3 (0.95), GNAO1 (0.94).